Organism: Streptomyces mobaraensis. Proteins placed by automatic annotation (unreviewed entries).

Other members. Genes: FRZ00_14680 (A0A5N5W7K1)

Pathway: triacylglycerol biosynthesis (glycerolipid metabolism) in Streptomyces mobaraensis.
